Organism: Petunia axillaris
Source: MapMan bin assignment (PLAZA 5.0)

Genes assigned to this bin (1):
- Peaxi162Scf01024g00323

MapMan bin: Protein biosynthesis > mRNA quality control > NMD Nonsense-Mediated Decay > co-effector protein (UPF2)
Identifier: 17.3.2.4
Parent bin: Protein biosynthesis > mRNA quality control > NMD Nonsense-Mediated Decay
